One subsystem of EMBL GEMs Aequorivita vladivostokensis KMM 3516, a genome-scale metabolic model of Aequorivita vladivostokensis KMM 3516: 6 reactions and 3 genes.
The model file names no subsystems; reactions are grouped by the subsystem or pathway that their identifiers have in BiGG, VMH, KEGG or MetaCyc, so a group may be only a fragment of its pathway.

1. 4 hydroxyphenylacetate 3 monooxygenase FADH2, EC 1.14.14.9
   FADH2 + O2 + 4-Hydroxyphenylacetate → FAD + H2O + 3-4-Dihydroxyphenylacetate  (cytosol)

2. 3 4 dihydroxyphenylacetate 2 3 dioxygenase, EC 1.13.11.15
   O2 + 3-4-Dihydroxyphenylacetate → H+ + 2-Hydroxy-5-carboxymethylmuconate-Semialdehyde  (cytosol)
   Genes: WP_045079567.1

3. 4 carboxy 2 hydroxymuconate 6 semialdehyde dehydrogenase, EC 1.2.1.60
   H2O + NAD+ + 2-Hydroxy-5-carboxymethylmuconate-Semialdehyde → 2 H+ + NADH + 5-Carboxymethyl-2-hydroxymuconate  (cytosol)
   Genes: WP_045080831.1

4. 5 carboxy 2 oxohept 3 enedioate decarboxylation
   H+ + 5-Carboxy-2-oxohept-3-enedioate → CO2 + 2-Hydroxyhepta-2-4-dienedioate  (cytosol)
   Genes: WP_045081703.1

5. 2hh24dd hydratase
   H2O + 2-Hydroxyhepta-2-4-dienedioate → 4-Hydroxy-2-ketopimelate  (cytosol)

6. 4h2kpi Lyase, EC 4.1.2.52
   4-Hydroxy-2-ketopimelate → Pyruvate + Succinic semialdehyde  (cytosol)

Genes: WP_045080831.1, WP_045079567.1, WP_045081703.1

Subsystem: 4 hydroxyphenylacetate catabolism